Minicystis-rosea (paromita98/RECONSTRUCTION-OF-GENOME-SCALE-METABOLIC-MODEL): L-histidine degradation III
Organism: Minicystis rosea
5 reactions and 4 genes.

- L-Histidine -> NH3 + Urocanate in the cytosol. L-histidine ammonia-lyase (urocanate-forming) (EC 4.3.1.3), encoded by NZ_CP016211_1_6618195_6619724. KEGG R01168; MetaNetX MNXR100639.
- H2O + Urocanate -> H+ + 4-Imidazolone-5-propanoate in the cytosol. 4,5-Dihydro-4-oxo-5-imidazolepropanoate hydro-lyase (EC 4.2.1.49), encoded by NZ_CP016211_1_9913608_9911959. KEGG R02914; MetaNetX MNXR105150.
- H+ + H2O + 4-Imidazolone-5-propanoate -> N-Formimino-L-glutamate in the cytosol. 4-imidazolone-5-propanoate amidohydrolase (EC 3.5.2.7), encoded by NZ_CP016211_1_4676024_4674999. KEGG R02288; MetaNetX MNXR100896.
- 2 H+ + 5-Formiminotetrahydrofolate -> NH3 + 5-10-Methenyltetrahydrofolate in the cytosol. 5-Formiminotetrahydrofolate ammonia-lyase (cyclizing) (EC 4.3.1.4), no gene assigned. KEGG R02302; MetaNetX MNXR99667.
- H2O + 5-10-Methenyltetrahydrofolate <-> H+ + 10-Formyltetrahydrofolate in the cytosol. 5,10-Methenyltetrahydrofolate 5-hydrolase(decyclizing) (EC 3.5.4.9), encoded by NZ_CP016211_1_5527996_5528826. KEGG R01655; MetaNetX MNXR101748.

Genes: NZ_CP016211_1_6618195_6619724, NZ_CP016211_1_5527996_5528826, NZ_CP016211_1_4676024_4674999, NZ_CP016211_1_9913608_9911959